EMBL GEMs Desulfocurvus vexinensis DSM 17965: Nucleotide Metabolism
Organism: Desulfocurvus vexinensis DSM 17965
6 reactions and 6 genes.
The model file names no subsystems; reactions are grouped by the subsystem or pathway that their identifiers have in BiGG, VMH, KEGG or MetaCyc, so a group may be only a fragment of its pathway.

1. Adenylate kinase (Inorganic triphosphate) (ADK2), EC 2.7.4.3
   AMP + Inorganic triphosphate <-> ADP + Diphosphate  (cytosol)
   Genes: WP_028587196.1

2. CMP deaminase (CMPDAi), EC 3.5.4.12
   CMP + H+ + H2O -> Ammonium + UMP  (cytosol)
   Genes: WP_028586163.1

3. CTP synthase  NH3 (CTPS1), EC 6.3.4.2
   ATP + Ammonium + UTP -> ADP + CTP + 2 H+ + Phosphate  (cytosol)
   Genes: WP_028587150.1

4. 5-Methylcytosine aminohydrolase (MCSNAH), EC 3.5.4.1
   H+ + H2O + 5-Methylcytosine <-> Ammonium + Thymine  (cytosol)
   Genes: WP_051445154.1

5. Nicotinamide adenine dinucleotide phosphate cyclase (NADPC)
   NADP+ -> NMN + 3',5'-cyclic adenosine monophosphate-2'-phosphate  (cytosol)
   Genes: WP_084457830.1 or WP_084457998.1

6. 3',5'-cyclic adenylate-2'-phosphate 2'-phosphatase (CAMPP)
   H2O + 3',5'-cyclic adenosine monophosphate-2'-phosphate -> CAMP + H+ + Phosphate  (cytosol)

Genes: WP_028587196.1, WP_028586163.1, WP_028587150.1, WP_051445154.1, WP_084457830.1, WP_084457998.1